Sphingolipid metabolism - Anguilla rostrata (American eel)
KEGG pathway arot00600
Organism: Anguilla rostrata (American eel) (Eukaryotes > Animals > Fishes > other Teleostei)
Genes are placed on KEGG's reference pathway by orthology. The organism may not use every step.
Class: Metabolism > Lipid metabolism

[Sphingosine biosynthesis (module M00099, complete in this genome)]
(1) Palmitoyl-CoA => 3-Dehydrosphinganine. Palmitoyl-CoA + L-Serine <=> 3-Dehydrosphinganine + CoA + CO2 (R01281, EC 2.3.1.50). Catalysed by serine palmitoyltransferase: sptlc1 (135239234).
(2) 3-Dehydrosphinganine => Sphinganine. Sphinganine + NADP+ <=> 3-Dehydrosphinganine + NADPH + H+ (R02978, EC 1.1.1.102). Catalysed by 3-dehydrosphinganine reductase: kdsr (135260879).
(3) Sphinganine => Dihydroceramide. Acyl-CoA + Sphinganine <=> CoA + Dihydroceramide (R06517, EC 2.3.1.291, 2.3.1.297, 2.3.1.298, 2.3.1.299). Catalysed by sphingoid base N-stearoyltransferase: cers1 (135252977), 135258083; sphingoid base N-palmitoyltransferase: 135235154, cers5 (135238587), cers6 (135250783); very-long-chain ceramide synthase / ultra-long-chain ceramide synthase: 135241728, cers3a (135255440).
(4) Dihydroceramide => N-Acylsphingosine. Dihydroceramide + 2 Ferrocytochrome b5 + Oxygen + 2 H+ <=> N-Acylsphingosine + 2 Ferricytochrome b5 + 2 H2O (R06519, EC 1.14.19.17). Catalysed by sphingolipid 4-desaturase/C4-monooxygenase: degs1 (135244750), degs2 (135255735), 135263527.
(5) N-Acylsphingosine => Sphingosine. N-Acylsphingosine + H2O <=> Fatty acid + Sphingosine (R01494, EC 3.5.1.23). Catalysed by acid ceramidase: asah1b (135254647); neutral ceramidase: asah2 (135246397).

[Lactosylceramide biosynthesis (module M00066, complete in this genome)]
(1) N-Acylsphingosine => Glucosylceramide. UDP-glucose + N-Acylsphingosine <=> UDP + Glucosylceramide (R01497, EC 2.4.1.80). Catalysed by ceramide glucosyltransferase: 135233646, ugcg (135238786).
(2) Glucosylceramide => Lactosylceramide. Glucosylceramide + UDP-alpha-D-galactose <=> Lactosylceramide + UDP (R03354, EC 2.4.1.274). Catalysed by beta-1,4-galactosyltransferase 6: b4galt6 (135253951), 135260777; beta-1,4-galactosyltransferase 5: b4galt5 (135234236).

[Sphingosine degradation (module M00100, complete in this genome)]
(1) Sphingosine => Sphingosine 1-phosphate. Sphingosine + ATP <=> Sphingosine 1-phosphate + ADP (R01926, EC 2.7.1.91). Catalysed by sphingosine kinase: sphk2 (135233735), 135249053.
(2) Sphingosine 1-phosphate => Ethanolamine phosphate. Sphingosine 1-phosphate <=> Ethanolamine phosphate + Hexadecenal (R06516, EC 4.1.2.27). Catalysed by sphinganine-1-phosphate aldolase: sgpl1 (135244430).

[Sulfoglycolipids biosynthesis, ceramide/1-alkyl-2-acylglycerol => sulfatide/seminolipid (module M00067, complete in this genome)]
(1) N-Acylsphingosine => Galactosylceramide. UDP-alpha-D-galactose + N-Acylsphingosine <=> UDP + Galactosylceramide (R01500, EC 2.4.1.47). Catalysed by ceramide galactosyltransferase: ugt8 (135255827).
(2) Galactosylceramide => Sulfatide. 3'-Phosphoadenylyl sulfate + Galactosylceramide <=> Adenosine 3',5'-bisphosphate + Sulfatide (R04017, EC 2.8.2.11). Catalysed by galactosylceramide sulfotransferase: 135239188, gal3st1a (135264770).
(3) New starting compound: 1-Alkyl-2-acylglycerol => Galactosyl-1-alkyl-2-acylglycerol. 1-Alkyl-2-acylglycerol + UDP-alpha-D-galactose <=> Galactosyl-1-alkyl-2-acylglycerol + UDP (R10804, EC 2.4.1.47). Catalysed by ceramide galactosyltransferase: ugt8.
(4) Galactosyl-1-alkyl-2-acylglycerol => Seminolipid. 3'-Phosphoadenylyl sulfate + Galactosyl-1-alkyl-2-acylglycerol <=> Adenosine 3',5'-bisphosphate + Seminolipid (R10805, EC 2.8.2.11). Catalysed by galactosylceramide sulfotransferase: 135239188, gal3st1a.

[Further reactions]
* Dihydroceramide => Sphinganine. Dihydroceramide + H2O <=> Fatty acid + Sphinganine (R06518, EC 3.5.1.23). Catalysed by dihydroceramidase: 135235880; acid ceramidase: asah1b; neutral ceramidase: asah2.
* Sphinganine => Sphinganine 1-phosphate. ATP + Sphinganine <=> ADP + Sphinganine 1-phosphate (R02976, EC 2.7.1.91). Catalysed by sphingosine kinase: sphk2, 135249053.
* Sphinganine 1-phosphate => Ethanolamine phosphate. Sphinganine 1-phosphate <=> Ethanolamine phosphate + Hexadecanal (R02464, EC 4.1.2.27). Catalysed by sphinganine-1-phosphate aldolase: sgpl1.
* Sphinganine 1-phosphate => Sphinganine. Sphinganine 1-phosphate + H2O <=> Sphinganine + Orthophosphate (R06520, EC 3.1.3.4). Catalysed by phospholipid phosphatase: 135233525, 135252373, plpp3 (135253779); sphingosine-1-phosphate phosphatase 1: sgpp1b (135248917), sgpp1a (135257051); sphingosine-1-phosphate phosphotase 2: sgpp2 (135236825).
* Phytoceramide => Phytosphingosine. Phytoceramide + H2O <=> Fatty acid + Phytosphingosine (R06528, EC 3.5.1.23). Catalysed by acid ceramidase: asah1b; neutral ceramidase: asah2.
* N-Acylsphingosine => Ceramide 1-phosphate. ATP + N-Acylsphingosine <=> ADP + Ceramide 1-phosphate (R01495, EC 2.7.1.138). Catalysed by ceramide kinase: zgc:158263 (135234387), 135246042, 135258529.
* Ceramide 1-phosphate => N-Acylsphingosine. Ceramide 1-phosphate + H2O <=> N-Acylsphingosine + Orthophosphate (R06522, EC 3.1.3.4). Catalysed by phospholipid phosphatase: 135233525, 135252373, plpp3; sphingosine-1-phosphate phosphatase 1: sgpp1b, sgpp1a; sphingosine-1-phosphate phosphotase 2: sgpp2.
* Galactosylceramide => N-Acylsphingosine. Galactosylceramide + H2O <=> D-Galactose + N-Acylsphingosine (R03617, EC 3.2.1.46). Catalysed by galactosylceramidase: 135256995.
* Sphingomyelin => N-Acylsphingosine. Sphingomyelin + H2O <=> N-Acylsphingosine + Choline phosphate (R02541, EC 3.1.4.12). Catalysed by sphingomyelin phosphodiesterase: smpd1 (135264133); sphingomyelin phosphodiesterase 2: smpd2a (135234952); sphingomyelin phosphodiesterase 3: smpd3 (135241944), 135255139, smpd5 (135261440); sphingomyelin phosphodiesterase 4: smpd4 (135240147), 135264934; ectonucleotide pyrophosphatase/phosphodiesterase family member 7: 135243122, zgc:153896 (135248279), enpp7.2 (135248443).
* N-Acylsphingosine <=> Sphingomyelin. N-Acylsphingosine + Phosphatidylcholine <=> Sphingomyelin + 1,2-Diacyl-sn-glycerol (R08969, EC 2.7.8.27). Catalysed by sphingomyelin synthase / ceramide phosphoethanolamine synthase / phosphatidylethanolamine phospholipase C: 135245001, sgms1b (135246435), sgms2a (135254745), 135260091.
* N-Acylsphingosine => Ceramide phosphoethanolamine. Phosphatidylethanolamine + N-Acylsphingosine <=> Ceramide phosphoethanolamine + 1,2-Diacyl-sn-glycerol (R13541, EC 2.7.8.48). Catalysed by sphingomyelin synthase / ceramide phosphoethanolamine synthase / phosphatidylethanolamine phospholipase C: 135245001, sgms1b, sgms2a, 135260091.
* Digalactosylceramide => Galactosylceramide. Digalactosylceramide + H2O <=> Galactosylceramide + D-Galactose (R04019, EC 3.2.1.22). Catalysed by alpha-galactosidase: gla (135251665).
* Sulfatide => Galactosylceramide. Sulfatide + H2O <=> Galactosylceramide + Sulfate (R04856, EC 3.1.6.8). Catalysed by arylsulfatase A: 135245590, arsa (135258836).
* Digalactosylceramide => Digalactosylceramide sulfate. 3'-Phosphoadenylyl sulfate + Digalactosylceramide <=> Adenosine 3',5'-bisphosphate + Digalactosylceramide sulfate (R05105, EC 2.8.2.11). Catalysed by galactosylceramide sulfotransferase: 135239188, gal3st1a.
* Sphingosine => N-Acylsphingosine. Acyl-CoA + Sphingosine <=> CoA + N-Acylsphingosine (R01496, EC 2.3.1.291, 2.3.1.297, 2.3.1.298, 2.3.1.299). Catalysed by sphingoid base N-stearoyltransferase: cers1, 135258083; sphingoid base N-palmitoyltransferase: 135235154, cers5, cers6; very-long-chain ceramide synthase / ultra-long-chain ceramide synthase: 135241728, cers3a.
* Sphingosine => Psychosine. UDP-alpha-D-galactose + Sphingosine <=> UDP + Psychosine (R01928, EC 2.4.1.47). Catalysed by ceramide galactosyltransferase: ugt8.
* Psychosine => Sphingosine. Psychosine + H2O <=> D-Galactose + Sphingosine (R13179, EC 3.2.1.46). Catalysed by galactosylceramidase: 135256995.
* Glucosylceramide => N-Acylsphingosine. Glucosylceramide + H2O <=> D-Glucose + N-Acylsphingosine (R01498, EC 3.2.1.45). Catalysed by glucosylceramidase: gba1 (135233137); non-lysosomal glucosylceramidase: gba2 (135259382).
* Lactosylceramide => Glucosylceramide. Lactosylceramide + H2O <=> Glucosylceramide + D-Galactose (R03355, EC 3.2.1.23). Catalysed by beta-galactosidase: glb1 (135259985).
* Lactosylceramide => Lactosylceramide sulfate. 3'-Phosphoadenylyl sulfate + Lactosylceramide <=> Adenosine 3',5'-bisphosphate + Lactosylceramide sulfate (R12960, EC 2.8.2.11). Catalysed by galactosylceramide sulfotransferase: 135239188, gal3st1a.
* Lactosylceramide sulfate => Lactosylceramide. Lactosylceramide sulfate + H2O <=> Lactosylceramide + Sulfate (R12961, EC 3.1.6.8). Catalysed by arylsulfatase A: 135245590, arsa.
* Lactosylceramide sulfate => Gangliotriaosylceramide-II3 sulfate. UDP-N-acetyl-D-galactosamine + Lactosylceramide sulfate <=> UDP + Gangliotriaosylceramide-II3 sulfate (R12962, EC 2.4.1.92). Catalysed by (N-Acetylneuraminyl)-galactosylglucosylceramide N-acetylgalactosaminyltransferase: 135234476, b4galnt1b (135238463).
* Sphingosine 1-phosphate => Sphingosine. Sphingosine 1-phosphate + H2O <=> Sphingosine + Orthophosphate (R06521, EC 3.1.3.4). Catalysed by phospholipid phosphatase: 135233525, 135252373, plpp3; sphingosine-1-phosphate phosphatase 1: sgpp1b, sgpp1a; sphingosine-1-phosphate phosphotase 2: sgpp2.
* GM4 => Galactosylceramide. Galactosylceramide + N-Acetylneuraminate <=> GM4 + H2O (R04018, EC 3.2.1.18). Catalysed by sialidase-1: neu1 (135260425); sialidase-2/3/4: neu4 (135236195), neu3.1 (135263935).
* alpha-D-Galactosyl-(1->4)-beta-D-galactosyl-(1->4)-beta-D-glucosyl-(1<->1)-ceramide => Lactosylceramide. alpha-D-Galactosyl-(1->4)-beta-D-galactosyl-(1->4)-beta-D-glucosyl-(1<->1)-ceramide + H2O <=> D-Galactose + Lactosylceramide (R03618, EC 3.2.1.22). Catalysed by alpha-galactosidase: gla.
* D-Galactosyl-N-acetyl-D-galactosaminyl-(N-acetylneuraminyl)-D-galactosyl-D-glucosylceramide => N-Acetyl-D-galactosaminyl-(N-acetylneuraminyl)-D-galactosyl-D-glucosylceramide. D-Galactosyl-N-acetyl-D-galactosaminyl-(N-acetylneuraminyl)-D-galactosyl-D-glucosylceramide + H2O <=> N-Acetyl-D-galactosaminyl-(N-acetylneuraminyl)-D-galactosyl-D-glucosylceramide + D-Galactose (R04633, EC 3.2.1.23). Catalysed by beta-galactosidase: glb1.
* GM3 => Lactosylceramide. Lactosylceramide + N-Acetylneuraminate <=> GM3 + H2O (R03491, EC 3.2.1.18). Catalysed by sialidase-1: neu1; sialidase-2/3/4: neu4, neu3.1.
* GA1 => GA2. GA1 + H2O <=> GA2 + D-Galactose (R05112, EC 3.2.1.23). Catalysed by beta-galactosidase: glb1.
* D-Glucosylsphingosine => Sphingosine. D-Glucosylsphingosine + H2O <=> D-Glucose + Sphingosine (R13178, EC 3.2.1.45). Catalysed by glucosylceramidase: gba1; non-lysosomal glucosylceramidase: gba2.

[Other genes on the map]
* 135239153: prosaposin-like isoform X1 [K12382]
* 135246863: prosaposin-like [K12382]
* gm2a (135251064): ganglioside GM2 activator [K12383]

[Modules complete in this genome]
* Lactosylceramide biosynthesis (M00066)
* Sphingosine biosynthesis (M00099)
* Sphingosine degradation (M00100)
* Sulfoglycolipids biosynthesis, ceramide/1-alkyl-2-acylglycerol => sulfatide/seminolipid (M00067)
* Ceramide biosynthesis (M00094)
